# Cell wall organisation > callose > regulatory beta-1,3 glucanase (BG_ppap)

Organism: Tripterygium wilfordii
Source: MapMan bin assignment (PLAZA 5.0)

Genes assigned to this bin (2):
- TWI60G0635
- TWI81G0637

Identifier: 21.7.3
Parent bin: Cell wall organisation > callose
